MapMan bin: Cell cycle organisation > mitosis and meiosis > chromosome segregation > kinetochore proteins > NDC80 outer kinetochore complex > component NUF2
Species: Gossypium hirsutum
Database: MapMan bin assignment (PLAZA 5.0)
Identifier: 13.3.2.3.2.2
Parent bin: Cell cycle organisation > mitosis and meiosis > chromosome segregation > kinetochore proteins > NDC80 outer kinetochore complex

Genes assigned to this bin (4):
- Gohir.A07G227000
- Gohir.A06G184800
- Gohir.D06G191600
- Gohir.D07G234200
